Organism: Chlamydomonas reinhardtii
Source: MapMan bin assignment (MapMan 3, JGI v5.5)

Subgroup 1 (1):
- CHLRE_01g019100v5 (uncharacterized protein)

MapMan bin: misc > misc2;amino acid metabolism > degradation > serine-glycine-cysteine group > glycine;amino acid metabolism > synthesis > serine-glycine-cysteine group
Parent bin: misc > misc2;amino acid metabolism > degradation > serine-glycine-cysteine group > glycine;amino acid metabolism > synthesis
Child terms with annotated genes: misc > misc2;amino acid metabolism > degradation > serine-glycine-cysteine group > glycine;amino acid metabolism > synthesis > serine-glycine-cysteine group > serine (1)
